Pathway: Glutathione metabolism - Mycolicibacterium aurum
KEGG pathway mauu00480
Organism: Mycolicibacterium aurum (Prokaryotes > Bacteria > Actinomycetota > Mycolicibacterium)
Derived from the reference map by orthology, which does not show that the pathway is active here.
Class: Metabolism > Metabolism of other amino acids

Reactions:
L-Glutamate => gamma-L-Glutamyl-L-cysteine. ATP + L-Glutamate + L-Cysteine <=> ADP + Orthophosphate + gamma-L-Glutamyl-L-cysteine (R00894, EC 6.3.2.2). Catalysed by glutamate---cysteine ligase: gshA (NCTC10437_05231); glutamate---cysteine ligase / carboxylate-amine ligase: ybdK_1 (NCTC10437_00589), ybdK_2 (NCTC10437_04645).
5-Oxoproline => L-Glutamate. ATP + 5-Oxoproline + 2 H2O <=> ADP + Orthophosphate + L-Glutamate (R00251, EC 3.5.2.9). Catalysed by 5-oxoprolinase (ATP-hydrolysing) subunit A: NCTC10437_05086.
Glutathione => Glutathione disulfide. Hydrogen peroxide + 2 Glutathione <=> Glutathione disulfide + 2 H2O (R00274, EC 1.11.1.9). Catalysed by glutathione peroxidase: bsaA (NCTC10437_04894).
Glutathione => Cys-Gly + L-Glutamate. Glutathione + H2O <=> Cys-Gly + L-Glutamate (R00494, EC 3.4.19.13). Catalysed by gamma-glutamyltranspeptidase / glutathione hydrolase: ywrD_1 (NCTC10437_00935), ggt (NCTC10437_02532), ywrD_2 (NCTC10437_02785).
Cys-Gly => Glycine + L-Cysteine. Cys-Gly + H2O <=> L-Cysteine + Glycine (R00899, EC 3.4.11.1, 3.4.11.2). Catalysed by leucyl aminopeptidase: pepA (NCTC10437_03461); aminopeptidase N: pepN_1 (NCTC10437_03805).
Glutathione + L-Amino acid => (5-L-Glutamyl)-L-amino acid + Cys-Gly. Glutathione + L-Amino acid <=> Cys-Gly + (5-L-Glutamyl)-L-amino acid (R01262, EC 2.3.2.2). Catalysed by gamma-glutamyltranspeptidase / glutathione hydrolase: ywrD_1, ggt, ywrD_2.
R-S-Glutathione => R-S-Cysteinylglycine + L-Glutamate. R-S-Glutathione + H2O <=> R-S-Cysteinylglycine + L-Glutamate (R03916, EC 2.3.2.2). Catalysed by gamma-glutamyltranspeptidase / glutathione hydrolase: ywrD_1, ggt, ywrD_2.
R-S-Cysteinylglycine => S-Substituted L-cysteine + Glycine. R-S-Cysteinylglycine + H2O <=> S-Substituted L-cysteine + Glycine (R04951, EC 3.4.11.1, 3.4.11.2). Catalysed by leucyl aminopeptidase: pepA; aminopeptidase N: pepN_1.
NADP+ => NADPH. Isocitrate + NADP+ <=> 2-Oxoglutarate + CO2 + NADPH + H+ (R00267, EC 1.1.1.42). Catalysed by isocitrate dehydrogenase: icd (NCTC10437_03078).
NADP+ => NADPH. 6-Phospho-D-gluconate + NADP+ <=> D-Ribulose 5-phosphate + CO2 + NADPH + H+ (R01528, EC 1.1.1.44). Catalysed by 6-phosphogluconate dehydrogenase: yqjI_1 (NCTC10437_00003), yqjI_2 (NCTC10437_02987).
NADP+ => NADPH. beta-D-Glucose 6-phosphate + NADP+ <=> D-Glucono-1,5-lactone 6-phosphate + NADPH + H+ (R02736, EC 1.1.1.363, 1.1.1.49). Catalysed by glucose-6-phosphate 1-dehydrogenase: zwf_1 (NCTC10437_00463), zwf_2 (NCTC10437_01948), zwf_3 (NCTC10437_02551).
